A KEGG organism pathway
Organism: Sagittula stellata (Prokaryotes > Bacteria > Alphaproteobacteria > Sagittula)
Projected from a reference pathway through KEGG orthologs, so not all of it need apply to this organism.
Only part of this genome's gene assignments is listed here.

[Reactions]
  O-Phospho-4-hydroxy-L-threonine => 2-Amino-3-oxo-4-phosphonooxybutyrate. O-Phospho-4-hydroxy-L-threonine + NAD+ <=> 2-Amino-3-oxo-4-phosphonooxybutyrate + NADH + H+ (R05681, EC 1.1.1.262). Catalysed by 4-hydroxythreonine-4-phosphate dehydrogenase: pdxA (ABFK29_14250).
  2-Amino-3-oxo-4-phosphonooxybutyrate => 3-Amino-2-oxopropyl phosphate. 2-Amino-3-oxo-4-phosphonooxybutyrate <=> 3-Amino-2-oxopropyl phosphate + CO2 (R07406, EC 1.1.1.262). Catalysed by 4-hydroxythreonine-4-phosphate dehydrogenase: pdxA.
  Pyridoxine phosphate => Pyridoxal phosphate. Pyridoxine phosphate + Oxygen <=> Hydrogen peroxide + Pyridoxal phosphate (R00278, EC 1.4.3.5). Catalysed by pyridoxamine 5'-phosphate oxidase: pdxH (ABFK29_12440).
  O-Phospho-4-hydroxy-L-threonine => 4-Hydroxy-L-threonine. O-Phospho-4-hydroxy-L-threonine + H2O <=> 4-Hydroxy-L-threonine + Orthophosphate (R05086, EC 4.2.3.1). Catalysed by threonine synthase: thrC (ABFK29_07360).
  Pyridoxine <=> Pyridoxal. Pyridoxine + Oxygen <=> Pyridoxal + Hydrogen peroxide (R01711, EC 1.4.3.5). Catalysed by pyridoxamine 5'-phosphate oxidase: pdxH.
  Pyridoxamine phosphate => Pyridoxal phosphate. Pyridoxamine phosphate + H2O + Oxygen <=> Pyridoxal phosphate + Ammonia + Hydrogen peroxide (R00277, EC 1.4.3.5). Catalysed by pyridoxamine 5'-phosphate oxidase: pdxH.
  Pyridoxamine <=> Pyridoxal. Pyridoxamine + H2O + Oxygen <=> Pyridoxal + Ammonia + Hydrogen peroxide (R01710, EC 1.4.3.5). Catalysed by pyridoxamine 5'-phosphate oxidase: pdxH.

The pathway described above: Vitamin B6 metabolism - Sagittula stellata
KEGG pathway sstl00750
Class: Metabolism > Metabolism of cofactors and vitamins
